Predicted complex RAB38-SLC6A14
Organism: Homo sapiens
Complex Portal accession: CPX-18075

Components:
RAB38 (Ras-related protein Rab-38, UniProt P57729)
SLC6A14 (Sodium- and chloride-dependent neutral and basic amino acid transporter B(0+), UniProt Q9UN76)

hu.MAP: huMAP3_11789.1
Evidence: machine learning method evidence used in automatic assertion (ECO:0008004)